Sulfur metabolism in Selenomonas bovis DSM 23594
Subsystem of AGORA2 Selenomonas bovis DSM 23594, a genome-scale metabolic model of Selenomonas bovis DSM 23594, version 2.01. It holds 3 reactions and 4 genes.

1. AMP,sulfite:(FAD) oxidoreductase (AMPSO3OX), EC 1.8.99.2
   AMP + FAD + 2 H+ + Sulfite <=> 5-adenylyl sulfate(2-) + FADH2  (cytosol)
   Genes: unknown gene and F599_RS0109050

2. Sulfate adenyltransferase (SADT2), EC 2.7.7.4
   ATP + GTP + H2O + sulfate => 5-adenylyl sulfate(2-) + GDP + phosphate + Diphosphate  (cytosol)
   Genes: F599_RS14020 and F599_RS0109060

3. Thioredoxin reductase (EC 1.8.1.9) (TRDRr)
   H+ + NADPH + Oxidized thioredoxin <=> NADP+ + Reduced thioredoxin  (cytosol)
   Genes: F599_RS0102790